EMBL GEMs Mycoplasma spumans ATCC 19526: Cell Envelope Biosynthesis
Organism: Mycoplasma spumans ATCC 19526
11 reactions.
The model file names no subsystems; reactions are grouped by the subsystem or pathway that their identifiers have in BiGG, VMH, KEGG or MetaCyc, so a group may be only a fragment of its pathway.

- Acyl carrier protein + ATP + Tetradecanoate (n-C14:0) -> AMP + Myristoyl-ACP (n-C14:0ACP) + Diphosphate in the cytosol. Acyl-[acyl-carrier-protein] synthetase (n-C14:0) (EC 6.2.1.20), no gene assigned.
- Acyl carrier protein + ATP + Hexadecanoate (n-C16:0) -> AMP + Palmitoyl-ACP (n-C16:0ACP) + Diphosphate in the cytosol. Acyl-[acyl-carrier-protein] synthetase  (n-C16:0) (EC 6.2.1.20), no gene assigned.
- Acyl carrier protein + ATP + Octadecenoate (n-C18:1) -> AMP + Cis-octadec-11-enoyl-[acyl-carrier protein] (n-C18:1) + Diphosphate in the cytosol. Acyl-[acyl-carrier-protein] synthetase  (n-C18:1), no gene assigned.
- Acyl carrier protein + ATP + Octadecanoate (n-C18:0) -> AMP + Octadecanoyl-ACP (n-C18:0ACP) + Diphosphate in the cytosol. Acyl-[acyl-carrier-protein] synthetase  (n-C18:0) (EC 6.2.1.20), no gene assigned.
- Acyl carrier protein + ATP + Dodecanoate (n-C12:0) -> AMP + Dodecanoyl-ACP (n-C12:0ACP) + Diphosphate in the cytosol. Acyl-[acyl-carrier-protein] synthetase  (n-C12:0) (EC 6.2.1.), no gene assigned.
- ATP [cytosol] + CoA [cytosol] + H+ [periplasm] + Tetradecenoate (n-C14:1) [periplasm] -> AMP [cytosol] + H+ [cytosol] + Diphosphate [cytosol] + Tetradecenoyl-CoA (n-C14:1CoA) [cytosol]. Fatty-acid-CoA ligase (tetradecenoate transport via vectoral Co-A coupling), no gene assigned.
- H2O + Tetradecenoyl-CoA (n-C14:1CoA) -> CoA + H+ + Tetradecenoate (n-C14:1) in the cytosol. Fatty-acid-CoA thioesterase (tetradecenoate), no gene assigned.
- ATP [cytosol] + CoA [cytosol] + H+ [periplasm] + Hexadecenoate (n-C16:1) [periplasm] -> AMP [cytosol] + H+ [cytosol] + Hexadecenoyl-CoA (n-C16:1CoA) [cytosol] + Diphosphate [cytosol]. Fatty-acid-CoA ligase (hexadecenoate transport via vectoral Co-A coupling), no gene assigned.
- H2O + Hexadecenoyl-CoA (n-C16:1CoA) -> CoA + H+ + Hexadecenoate (n-C16:1) in the cytosol. Fatty-acid-CoA thioesterase (hexadecenoate), no gene assigned.
- Acyl carrier protein + ATP + Hexadecenoate (n-C16:1) -> AMP + Cis-hexadec-9-enoyl-[acyl-carrier protein] (n-C16:1) + Diphosphate in the cytosol. Acyl-[acyl-carrier-protein] synthetase  (n-C16:1), no gene assigned.
- Undecaprenyl-diphospho-N-acetylmuramoyl-(N-acetylglucosamine)-L-ala-D-glu-meso-2,6-diaminopimeloyl-D-ala-D-ala [cytosol] <-> Undecaprenyl-diphospho-N-acetylmuramoyl-(N-acetylglucosamine)-L-ala-D-glu-meso-2,6-diaminopimeloyl-D-ala-D-ala [extracellular space]. PBP substrate translocator, no gene assigned.